# glysoja_030107 targets

Organism: Glycine soja
Source: PlantRegMap
Method: promoter scan with the factor's binding motif, no further support

Genes with the motif in their promoter (512):
glysoja_000049, glysoja_000136, glysoja_000147, glysoja_000156, glysoja_000183, glysoja_000247, glysoja_000284, glysoja_000319, glysoja_000387, glysoja_000619, glysoja_000620, glysoja_000706, glysoja_000935, glysoja_001036, glysoja_001274, glysoja_001275, glysoja_001277, glysoja_001330, glysoja_001452, glysoja_001627, glysoja_001912, glysoja_001925, glysoja_002004, glysoja_002271, glysoja_002442,
glysoja_002466, glysoja_002526, glysoja_002880, glysoja_002968, glysoja_003203, glysoja_003211, glysoja_003364, glysoja_003474, glysoja_003476, glysoja_003633, glysoja_003724, glysoja_003833, glysoja_004022, glysoja_004077, glysoja_004078, glysoja_004440, glysoja_004678, glysoja_004756, glysoja_004840, glysoja_005004, glysoja_005044, glysoja_005126, glysoja_005127, glysoja_005356, glysoja_005357,
glysoja_005374, glysoja_005402, glysoja_005611, glysoja_005658, glysoja_005717, glysoja_005915, glysoja_005937, glysoja_005945, glysoja_005946, glysoja_006072, glysoja_006239, glysoja_006402, glysoja_006454, glysoja_006589, glysoja_006700, glysoja_006727, glysoja_006750, glysoja_006884, glysoja_007126, glysoja_007150, glysoja_007189, glysoja_007476, glysoja_007631, glysoja_007641, glysoja_007753,
glysoja_007793, glysoja_007808, glysoja_007876, glysoja_008180, glysoja_008185, glysoja_008238, glysoja_008239, glysoja_008306, glysoja_008606, glysoja_008609, glysoja_008632, glysoja_008688, glysoja_008786, glysoja_008878, glysoja_008910, glysoja_009106, glysoja_009232, glysoja_009324, glysoja_009328, glysoja_009537, glysoja_009609, glysoja_009893, glysoja_009985, glysoja_010047, glysoja_010053,
glysoja_010160, glysoja_010213, glysoja_010223, glysoja_010352, glysoja_010433, glysoja_010528, glysoja_010590, glysoja_010806, glysoja_010851, glysoja_010884, glysoja_010977, glysoja_011113, glysoja_011155, glysoja_011206, glysoja_011249, glysoja_011283, glysoja_011560, glysoja_011597, glysoja_011745, glysoja_011758, glysoja_011772, glysoja_011782, glysoja_012092, glysoja_012121, glysoja_012659,
glysoja_012700, glysoja_012706, glysoja_012761, glysoja_012816, glysoja_012819, glysoja_012912, glysoja_013035, glysoja_013282, glysoja_013421, glysoja_013522, glysoja_013553, glysoja_013777, glysoja_013783, glysoja_013840, glysoja_013920, glysoja_014012, glysoja_014336, glysoja_014358, glysoja_014399, glysoja_014423, glysoja_014578, glysoja_014946, glysoja_015156, glysoja_015218, glysoja_015271,
glysoja_015273, glysoja_015345, glysoja_015370, glysoja_015450, glysoja_015568, glysoja_015593, glysoja_015609, glysoja_015668, glysoja_015871, glysoja_015919, glysoja_016074, glysoja_016164, glysoja_016217, glysoja_016255, glysoja_016343, glysoja_016527, glysoja_016773, glysoja_016810, glysoja_016881, glysoja_016936, glysoja_016948, glysoja_017006, glysoja_017014, glysoja_017061, glysoja_017223,
glysoja_017475, glysoja_017511, glysoja_017566, glysoja_017610, glysoja_017775, glysoja_017785, glysoja_017891, glysoja_018131, glysoja_018186, glysoja_018212, glysoja_018292, glysoja_018309, glysoja_018639, glysoja_018657, glysoja_018676, glysoja_018833, glysoja_018926, glysoja_019032, glysoja_019054, glysoja_019099, glysoja_019302, glysoja_019604, glysoja_019626, glysoja_019646, glysoja_019647,
glysoja_019712, glysoja_019811, glysoja_019925, glysoja_020015, glysoja_020023, glysoja_020039, glysoja_020047, glysoja_020153, glysoja_020273, glysoja_020350, glysoja_020391, glysoja_020574, glysoja_020605, glysoja_020647, glysoja_020773, glysoja_020808, glysoja_021229, glysoja_021325, glysoja_021368, glysoja_021429, glysoja_021452, glysoja_021609, glysoja_021617, glysoja_021645, glysoja_021738,
glysoja_021806, glysoja_021825, glysoja_022060, glysoja_022139, glysoja_022328, glysoja_022418, glysoja_022430, glysoja_022449, glysoja_022500, glysoja_022629, glysoja_022649, glysoja_022717, glysoja_022847, glysoja_023127, glysoja_023199, glysoja_023201, glysoja_023235, glysoja_023312, glysoja_023509, glysoja_023585, glysoja_023821, glysoja_023981, glysoja_024029, glysoja_024065, glysoja_024447,
glysoja_024642, glysoja_024644, glysoja_025012, glysoja_025155, glysoja_025167, glysoja_025478, glysoja_025835, glysoja_025933, glysoja_025974, glysoja_026164, glysoja_026294, glysoja_026654, glysoja_026995, glysoja_026996, glysoja_027131, glysoja_027167, glysoja_027354, glysoja_027534, glysoja_027537, glysoja_027686, glysoja_027706, glysoja_027727, glysoja_027776, glysoja_027948, glysoja_027973,
glysoja_027979, glysoja_028235, glysoja_028330, glysoja_028435, glysoja_028474, glysoja_028631, glysoja_028646, glysoja_028665, glysoja_028731, glysoja_028906, glysoja_028912, glysoja_029021, glysoja_029101, glysoja_029261, glysoja_029349, glysoja_029390, glysoja_029450, glysoja_029455, glysoja_029529, glysoja_029597, glysoja_029611, glysoja_029636, glysoja_029832, glysoja_030006, glysoja_030136,
glysoja_030276, glysoja_030278, glysoja_030517, glysoja_030680, glysoja_030763, glysoja_030772, glysoja_030782, glysoja_030871, glysoja_031336, glysoja_031413, glysoja_031425, glysoja_031559, glysoja_031668, glysoja_031734, glysoja_031738, glysoja_031856, glysoja_032078, glysoja_032087, glysoja_032452, glysoja_032597, glysoja_032916, glysoja_033014, glysoja_033123, glysoja_033228, glysoja_033404,
glysoja_033416, glysoja_033524, glysoja_033660, glysoja_033687, glysoja_033736, glysoja_033744, glysoja_033975, glysoja_034006, glysoja_034063, glysoja_034186, glysoja_034204, glysoja_034289, glysoja_034337, glysoja_034559, glysoja_034737, glysoja_034900, glysoja_035143, glysoja_035163, glysoja_035251, glysoja_035314, glysoja_035394, glysoja_035636, glysoja_035683, glysoja_035718, glysoja_035816,
glysoja_035854, glysoja_035874, glysoja_036071, glysoja_036130, glysoja_036324, glysoja_036456, glysoja_036496, glysoja_036592, glysoja_036606, glysoja_036663, glysoja_036801, glysoja_036936, glysoja_036957, glysoja_037025, glysoja_037100, glysoja_037157, glysoja_037167, glysoja_037253, glysoja_037301, glysoja_037309, glysoja_037441, glysoja_037610, glysoja_037706, glysoja_037889, glysoja_037938,
glysoja_037963, glysoja_037970, glysoja_037980, glysoja_038100, glysoja_038229, glysoja_038503, glysoja_038523, glysoja_038543, glysoja_038580, glysoja_038669, glysoja_038729, glysoja_038807, glysoja_038842, glysoja_038855, glysoja_038990, glysoja_039016, glysoja_039113, glysoja_039159, glysoja_039318, glysoja_039663, glysoja_039677, glysoja_039704, glysoja_039763, glysoja_040028, glysoja_040109,
glysoja_040175, glysoja_040501, glysoja_040586, glysoja_040601, glysoja_040727, glysoja_040898, glysoja_041059, glysoja_041062, glysoja_041095, glysoja_041296, glysoja_041524, glysoja_041529, glysoja_041612, glysoja_041626, glysoja_041665, glysoja_041753, glysoja_041827, glysoja_041894, glysoja_041911, glysoja_041912, glysoja_041999, glysoja_042107, glysoja_042215, glysoja_042250, glysoja_042490,
glysoja_042635, glysoja_042871, glysoja_042941, glysoja_043049, glysoja_043052, glysoja_043302, glysoja_043319, glysoja_043485, glysoja_043502, glysoja_043561, glysoja_043598, glysoja_043615, glysoja_043669, glysoja_043826, glysoja_043973, glysoja_044002, glysoja_044080, glysoja_044232, glysoja_044273, glysoja_044410, glysoja_044494, glysoja_044523, glysoja_044566, glysoja_044612, glysoja_044710,
glysoja_044857, glysoja_045091, glysoja_045095, glysoja_045130, glysoja_045215, glysoja_045276, glysoja_045592, glysoja_045687, glysoja_045782, glysoja_046104, glysoja_046173, glysoja_046212, glysoja_046474, glysoja_046486, glysoja_046516, glysoja_046554, glysoja_046602, glysoja_046714, glysoja_046974, glysoja_047016, glysoja_047040, glysoja_047162, glysoja_047192, glysoja_047211, glysoja_047309,
glysoja_047380, glysoja_047390, glysoja_047430, glysoja_047440, glysoja_047468, glysoja_047933, glysoja_047979, glysoja_048012, glysoja_048176, glysoja_048212, glysoja_048260, glysoja_048309, glysoja_048550, glysoja_048570, glysoja_048659, glysoja_048685, glysoja_048773, glysoja_048892, glysoja_049168, glysoja_049198, glysoja_049204, glysoja_049206, glysoja_049248, glysoja_049296, glysoja_049379,
glysoja_049382, glysoja_049500, glysoja_049556, glysoja_049572, glysoja_049605, glysoja_049739, glysoja_049743, glysoja_049887, glysoja_050178, glysoja_050278, glysoja_050310, glysoja_050324
